Pathway: Integrated stress response (ISR) signaling pathway - Natronorubrum daqingense
KEGG pathway hda04156
Organism: Natronorubrum daqingense (Prokaryotes > Archaea > Methanobacteriota > Natronorubrum)
Genes are placed on KEGG's reference pathway by orthology. The organism may not use every step.
Class: Cellular Processes > Cell growth and death

## Genes
BB347_01235: translation initiation factor IF-2 subunit alpha [K03237]
BB347_09795: translation initiation factor IF-2 subunit beta [K03238]
BB347_15955: translation initiation factor IF-2 subunit gamma [K03242]
BB347_03955: initiation factor 2B [K03680]
BB347_01260: tRNA-Met [K14230]
BB347_06195: tRNA-Met [K14230]
BB347_15395: tRNA-Met [K14230]
BB347_05835: molecular chaperone DnaK [K04043]
BB347_01210: thermosome subunit [K04077; EC 5.6.1.7]
BB347_10045: thermosome subunit [K04077; EC 5.6.1.7]
BB347_13445: thermosome subunit [K04077; EC 5.6.1.7]
